# Protein homeostasis > protein quality control > ER Quality Control (ERQC) machinery > calnexin/calreticulin chaperone system > UDP-glucose glycoprotein glucosyltransferase (UGGT)

Organism: Beta vulgaris
Source: MapMan bin assignment (PLAZA 5.0)

Genes assigned to this bin (1):
- EL10Ac4g08781

Identifier: 19.1.1.1.2
Parent bin: Protein homeostasis > protein quality control > ER Quality Control (ERQC) machinery > calnexin/calreticulin chaperone system
